# Citrate cycle (TCA cycle) - Chryseobacterium balustinum
KEGG pathway cbp00020
Organism: Chryseobacterium balustinum (Prokaryotes > Bacteria > Bacteroidota > Chryseobacterium)
Genes are placed on KEGG's reference pathway by orthology. The organism may not use every step.
Class: Metabolism > Carbohydrate metabolism

The citrate cycle (TCA cycle, Krebs cycle) is an important aerobic pathway for the final steps of the oxidation of carbohydrates and fatty acids. The cycle starts with acetyl-CoA, the activated form of acetate, derived from glycolysis and pyruvate oxidation for carbohydrates and from beta oxidation of fatty acids. The two-carbon acetyl group in acetyl-CoA is transferred to the four-carbon compound of oxaloacetate to form the six-carbon compound of citrate. In a series of reactions two carbons in citrate are oxidized to CO2 and the reaction pathway supplies NADH for use in the oxidative phosphorylation and other metabolic processes. The pathway also supplies important precursor metabolites including 2-oxoglutarate. At the end of the cycle the remaining four-carbon part is transformed back to oxaloacetate. According to the genome sequence data, many organisms seem to lack genes for the full cycle, but contain genes for specific segments.

Citrate cycle (TCA cycle, Krebs cycle) (module M00009, complete in this genome)
Step 1: Acetyl-CoA + Oxaloacetate <=> Citrate. Citrate + CoA <=> Acetyl-CoA + H2O + Oxaloacetate (R00351, EC 2.3.3.1). Catalysed by citrate synthase: EB354_17880.
Step 2: Citrate <=> Isocitrate. Citrate <=> cis-Aconitate + H2O (R01325, EC 4.2.1.3). Catalysed by aconitate hydratase: EB354_21210; aconitate hydratase 2 / 2-methylisocitrate dehydratase: EB354_21215. Then: Isocitrate <=> cis-Aconitate + H2O (R01900, EC 4.2.1.3). Catalysed by aconitate hydratase: EB354_21210; aconitate hydratase 2 / 2-methylisocitrate dehydratase: EB354_21215. Alternatively: Citrate <=> Isocitrate (R01324, EC 4.2.1.3). Catalysed by aconitate hydratase: EB354_21210; aconitate hydratase 2 / 2-methylisocitrate dehydratase: EB354_21215.
Step 3: Isocitrate => 2-Oxoglutarate. Isocitrate + NADP+ <=> Oxalosuccinate + NADPH + H+ (R01899, EC 1.1.1.42). Catalysed by isocitrate dehydrogenase: EB354_11940. Then: Oxalosuccinate <=> 2-Oxoglutarate + CO2 (R00268, EC 1.1.1.42). Catalysed by isocitrate dehydrogenase: EB354_11940. Alternatively: Isocitrate + NADP+ <=> 2-Oxoglutarate + CO2 + NADPH + H+ (R00267, EC 1.1.1.42). Catalysed by isocitrate dehydrogenase: EB354_11940.
Step 4: 2-Oxoglutarate + Enzyme N6-(lipoyl)lysine => [Dihydrolipoyllysine-residue succinyltransferase] S-succinyldihydrolipoyllysine. 2-Oxoglutarate + Thiamin diphosphate <=> 3-Carboxy-1-hydroxypropyl-ThPP + CO2 (R00621, EC 1.2.4.2). Catalysed by 2-oxoglutarate dehydrogenase E1 component: EB354_06525. Then: 3-Carboxy-1-hydroxypropyl-ThPP + Enzyme N6-(lipoyl)lysine <=> [Dihydrolipoyllysine-residue succinyltransferase] S-succinyldihydrolipoyllysine + Thiamin diphosphate (R03316, EC 1.2.4.2). Catalysed by 2-oxoglutarate dehydrogenase E1 component: EB354_06525. Alternatively: 2-Oxoglutarate + Enzyme N6-(lipoyl)lysine <=> [Dihydrolipoyllysine-residue succinyltransferase] S-succinyldihydrolipoyllysine + CO2 (R01700, EC 1.2.4.2). Catalysed by 2-oxoglutarate dehydrogenase E1 component: EB354_06525.
Step 5: [Dihydrolipoyllysine-residue succinyltransferase] S-succinyldihydrolipoyllysine <=> Succinyl-CoA + Enzyme N6-(dihydrolipoyl)lysine. Succinyl-CoA + Enzyme N6-(dihydrolipoyl)lysine <=> CoA + [Dihydrolipoyllysine-residue succinyltransferase] S-succinyldihydrolipoyllysine (R02570, EC 2.3.1.61). Catalysed by 2-oxoglutarate dehydrogenase E2 component (dihydrolipoamide succinyltransferase): odhB (EB354_06530), EB354_06610.
Step 6: Enzyme N6-(dihydrolipoyl)lysine <=> Enzyme N6-(lipoyl)lysine. Enzyme N6-(dihydrolipoyl)lysine + NAD+ <=> Enzyme N6-(lipoyl)lysine + NADH + H+ (R07618, EC 1.8.1.4). Catalysed by dihydrolipoyl dehydrogenase: lpdA (EB354_04605), lpdA (EB354_06190).
Step 7: Succinyl-CoA <=> Succinate. ATP + Succinate + CoA <=> ADP + Orthophosphate + Succinyl-CoA (R00405, EC 6.2.1.5). Catalysed by succinyl-CoA synthetase alpha subunit: sucD (EB354_02875); succinyl-CoA synthetase beta subunit: EB354_00705.
Step 8: Succinate <=> Fumarate. Quinone + Succinate <=> Hydroquinone + Fumarate (R02164, EC 1.3.5.1). Catalysed by succinate dehydrogenase flavoprotein subunit: EB354_09385, EB354_22350; succinate dehydrogenase iron-sulfur subunit: EB354_09390, EB354_22355; succinate dehydrogenase cytochrome b subunit: EB354_09380, EB354_22345.
Step 9: Fumarate <=> (S)-Malate. (S)-Malate <=> Fumarate + H2O (R01082, EC 4.2.1.2). Catalysed by fumarate hydratase, class I: EB354_19175; fumarate hydratase, class II: fumC (EB354_19180).
Step 10: (S)-Malate => Oxaloacetate. (S)-Malate + NAD+ <=> Oxaloacetate + NADH + H+ (R00342, EC 1.1.1.37). Catalysed by malate dehydrogenase: EB354_04175. Alternatively: (S)-Malate + Quinone <=> Oxaloacetate + Hydroquinone (R00361, EC 1.1.5.4). Catalysed by malate dehydrogenase (quinone): mqo (EB354_15905).

Pyruvate oxidation, pyruvate => acetyl-CoA (module M00307, complete in this genome)
Step 1: Pyruvate + Thiamin diphosphate => 2-(alpha-Hydroxyethyl)thiamine diphosphate. Pyruvate + Thiamin diphosphate <=> 2-(alpha-Hydroxyethyl)thiamine diphosphate + CO2 (R00014, EC 1.2.4.1). Catalysed by pyruvate dehydrogenase E1 component subunit alpha: pdhA (EB354_07100); pyruvate dehydrogenase E1 component subunit beta: EB354_01380.
Step 2: 2-(alpha-Hydroxyethyl)thiamine diphosphate + Enzyme N6-(lipoyl)lysine <=> [Dihydrolipoyllysine-residue acetyltransferase] S-acetyldihydrolipoyllysine + Thiamin diphosphate (R03270, EC 1.2.4.1). Catalysed by pyruvate dehydrogenase E1 component subunit alpha: pdhA; pyruvate dehydrogenase E1 component subunit beta: EB354_01380.
Step 3: [Dihydrolipoyllysine-residue acetyltransferase] S-acetyldihydrolipoyllysine <=> Acetyl-CoA + Enzyme N6-(dihydrolipoyl)lysine. Acetyl-CoA + Enzyme N6-(dihydrolipoyl)lysine <=> CoA + [Dihydrolipoyllysine-residue acetyltransferase] S-acetyldihydrolipoyllysine (R02569, EC 2.3.1.12). Catalysed by pyruvate dehydrogenase E2 component (dihydrolipoyllysine-residue acetyltransferase): EB354_07105.
Alternative to steps 1-3: Pyruvate => Acetyl-CoA. Pyruvate + CoA + NAD+ <=> Acetyl-CoA + CO2 + NADH + H+ (R00209, EC 1.2.1.104). Catalysed by pyruvate dehydrogenase E1 component subunit alpha: pdhA; pyruvate dehydrogenase E1 component subunit beta: EB354_01380; dihydrolipoyl dehydrogenase: lpdA; pyruvate dehydrogenase E2 component (dihydrolipoyllysine-residue acetyltransferase): EB354_07105.
Step 4: Enzyme N6-(dihydrolipoyl)lysine <=> Enzyme N6-(lipoyl)lysine. Reaction R07618 (lpdA), as in step 6 of module M00009.

Further reactions
Oxaloacetate => Phosphoenolpyruvate. ATP + Oxaloacetate <=> ADP + Phosphoenolpyruvate + CO2 (R00341, EC 4.1.1.49). Catalysed by phosphoenolpyruvate carboxykinase (ATP): pckA (EB354_11220), pckA (EB354_18295).

Compounds on the reference map, across all species
Pyruvate; Acetyl-CoA; 2-Oxoglutarate; Oxaloacetate; Succinate; Thiamin diphosphate; Phosphoenolpyruvate; Succinyl-CoA; Fumarate; (S)-Malate; Citrate; Isocitrate; cis-Aconitate; 2-(alpha-Hydroxyethyl)thiamine diphosphate; Oxalosuccinate; 3-Carboxy-1-hydroxypropyl-ThPP; Enzyme N6-(lipoyl)lysine; Enzyme N6-(dihydrolipoyl)lysine; [Dihydrolipoyllysine-residue succinyltransferase] S-succinyldihydrolipoyllysine; [Dihydrolipoyllysine-residue acetyltransferase] S-acetyldihydrolipoyllysine

Modules complete in this genome
Citrate cycle, first carbon oxidation, oxaloacetate => 2-oxoglutarate (M00010)
Citrate cycle, second carbon oxidation, 2-oxoglutarate => oxaloacetate (M00011)
Gluconeogenesis, oxaloacetate => fructose-6P (M00003)
Citrate cycle (TCA cycle, Krebs cycle) (M00009)
Pyruvate oxidation, pyruvate => acetyl-CoA (M00307)

Related pathways
Glycolysis / Gluconeogenesis; Ascorbate and aldarate metabolism; Fatty acid biosynthesis; Fatty acid degradation; Oxidative phosphorylation; Arginine biosynthesis; Alanine, aspartate and glutamate metabolism; Valine, leucine and isoleucine degradation; Tyrosine metabolism; D-Amino acid metabolism; Glyoxylate and dicarboxylate metabolism
